Hexose metabolism in Chryseobacterium aquifrigidense

Class: Carbohydrate metabolism. Proteins placed by automatic annotation (unreviewed entries).

Member: aldose 1-epimerase (EC 5.1.3.3). Genes: FB551_1084 (A0A543EII7)
  alpha-D-glucose = beta-D-glucose [RHEA:10264]
